Pathway: Amino sugar and nucleotide sugar metabolism - Zeus faber (John dory)
KEGG pathway zfa00520
Organism: Zeus faber (John dory) (Eukaryotes > Animals > Fishes > Zeiformes)
The steps and any description are KEGG's general ones. This genome's genes are matched to them by orthology.
Only part of this genome's gene assignments is listed here.
Class: Metabolism > Glycan biosynthesis and metabolism

UDP-Glc biosynthesis, Glc => UDP-Glc (module M00549, partly present)
Step 1: alpha-D-Glucose => alpha-D-Glucose 6-phosphate. ATP + alpha-D-Glucose <=> ADP + alpha-D-Glucose 6-phosphate (R01786, EC 2.7.1.1). Catalysed by hexokinase: LOC307227806 (307227806), hk1 (307228273), LOC307229244 (307229244), hk2 (307232527).
Step 2: alpha-D-Glucose 6-phosphate <=> D-Glucose 1-phosphate. D-Glucose 1-phosphate <=> alpha-D-Glucose 6-phosphate (R00959, EC 5.4.2.2). Catalysed by phosphoglucomutase: pgm1 (307238131), LOC307238367 (307238367).
Step 3: D-Glucose 1-phosphate <=> UDP-glucose. Reaction R00289.

Further reactions
  UDP-glucose => UDP-glucuronate. UDP-glucose + H2O + 2 NAD+ <=> UDP-glucuronate + 2 NADH + 2 H+ (R00286, EC 1.1.1.22). Catalysed by UDPglucose 6-dehydrogenase: ugdh (307229199).
  D-Mannose => D-Mannose 6-phosphate. ATP + D-Mannose <=> ADP + D-Mannose 6-phosphate (R01326, EC 2.7.1.1). Catalysed by hexokinase: LOC307227806, hk1, LOC307229244, hk2.
  UDP-glucose <=> UDP-alpha-D-galactose (R00291, EC 5.1.3.2). Catalysed by UDP-glucose 4-epimerase: gale (307238739).
  N-Acetyl-D-mannosamine => N-Acetyl-D-mannosamine 6-phosphate. ATP + N-Acetyl-D-mannosamine <=> ADP + N-Acetyl-D-mannosamine 6-phosphate (R02705, EC 2.7.1.60). Catalysed by bifunctional UDP-N-acetylglucosamine 2-epimerase / N-acetylmannosamine kinase: gne (307229027).
  D-Glucosamine => D-Glucosamine 6-phosphate. ATP + D-Glucosamine <=> ADP + D-Glucosamine 6-phosphate (R01961, EC 2.7.1.1). Catalysed by hexokinase: LOC307227806, hk1, LOC307229244, hk2.
  D-Fructose => D-Fructose 6-phosphate. ATP + D-Fructose <=> ADP + D-Fructose 6-phosphate (R00760, EC 2.7.1.1). Catalysed by hexokinase: LOC307227806, hk1, LOC307229244, hk2.

Modules complete in this genome
  GDP-Man biosynthesis, Man => GDP-Man (M01015)
